RNA biosynthesis > RNA polymerase II-dependent transcription > transcription termination > helicase (SEN1)
Ceratophyllum demersum, MapMan bin assignment (PLAZA 5.0)

Identifier: 15.3.6.1
Parent bin: RNA biosynthesis > RNA polymerase II-dependent transcription > transcription termination

Genes assigned to this bin (1):
- CDE05G3511
